(S)-allantoin degradation in Gillisella terrae

Class: Nitrogen metabolism. Proteins placed by automatic annotation (unreviewed entries).

Member: ureidoglycolate lyase (EC 4.3.2.3). Genes: allA (E6C51_00920, A0A4S4A5D8)
  (S)-ureidoglycolate = urea + glyoxylate [RHEA:11304]
